A KEGG organism pathway
Organism: Streptococcus rubneri (Prokaryotes > Bacteria > Bacilli > Streptococcus)
The steps and any description are KEGG's general ones. This genome's genes are matched to them by orthology.
Only part of this genome's gene assignments is listed here.

[Reactions]
- Putrescine => N-Acetylputrescine. Acetyl-CoA + Putrescine <=> CoA + N-Acetylputrescine (R01154, EC 2.3.1.57). Catalysed by diamine N-acetyltransferase: LPB404_01060, LPB404_05725.

Name of this pathway: Arginine and proline metabolism - Streptococcus rubneri
KEGG pathway srun00330
Class: Metabolism > Amino acid metabolism
